One subsystem of Minicystis-rosea (paromita98/RECONSTRUCTION-OF-GENOME-SCALE-METABOLIC-MODEL), a genome-scale metabolic model of Minicystis rosea: 17 reactions and 1 gene.

- ATP + 2'-Deoxy-5-hydroxymethylcytidine-5'-diphosphate <=> ADP + 2'-Deoxy-5-hydroxymethylcytidine-5'-triphosphate in the cytosol. ATP:2'-deoxy-5-hydroxymethylcytidine-5'-diphosphate phosphotransferase (EC 2.7.4.6), no gene assigned.
- ATP + UDP <=> ADP + UTP in the cytosol. ATP:UDP phosphotransferase (EC 2.7.4.6), no gene assigned.
- ATP + GDP <=> ADP + GTP in the cytosol. ATP:GDP phosphotransferase (EC 2.7.4.6), no gene assigned.
- ATP + NDP <=> ADP + NTP in the cytosol. ATP:nucleoside-diphosphate phosphotransferase (EC 2.7.4.6), no gene assigned.
- ATP + CDP <=> ADP + CTP in the cytosol. ATP:CDP phosphotransferase (EC 2.7.4.6), no gene assigned.
- ATP + IDP <=> ADP + ITP in the cytosol. ATP:IDP phosphotransferase (EC 2.7.4.6), no gene assigned.
- ATP + dTDP <=> ADP + TTP in the cytosol. ATP:dTDP phosphotransferase (EC 2.7.4.6), no gene assigned.
- ATP + dIDP <=> ADP + dITP in the cytosol. ATP:dIDP phosphotransferase (EC 2.7.4.6), no gene assigned.
- ATP + dADP <=> ADP + dATP in the cytosol. ATP:dADP phosphotransferase (EC 2.7.4.6), no gene assigned.
- ATP + dGDP <=> ADP + dGTP in the cytosol. ATP:dGDP phosphotransferase (EC 2.7.4.6), no gene assigned.
- ATP + dCDP <=> ADP + dCTP in the cytosol. ATP:dCDP phosphotransferase (EC 2.7.4.6), no gene assigned.
- ATP + dUDP <=> ADP + dUTP in the cytosol. ATP:dUDP phosphotransferase (EC 2.7.4.6), no gene assigned.
- ADP + trdrd => H2O + dADP + trdox in the cytosol. 2'-Deoxyadenosine 5'-diphosphate:oxidized-thioredoxin 2'-oxidoreductase (EC 1.17.4.1), encoded by NZ_CP016211_1_14755132_14757546.
- H2O + trdox + 2'-Deoxyribonucleoside diphosphate <=> trdrd + Ribonucleoside diphosphate in the cytosol. 2'-Deoxyribonucleoside diphosphate:oxidized-thioredoxin 2'-oxidoreductase (EC 1.17.4.1), encoded by NZ_CP016211_1_14755132_14757546.
- GDP + trdrd => H2O + dGDP + trdox in the cytosol. 2'-Deoxyguanosine 5'-diphosphate:oxidized-thioredoxin 2'-oxidoreductase (EC 1.17.4.1), encoded by NZ_CP016211_1_14755132_14757546.
- UDP + trdrd => H2O + dUDP + trdox in the cytosol. 2'-Deoxyuridine 5'-diphosphate:oxidized-thioredoxin 2'-oxidoreductase (EC 1.17.4.1), encoded by NZ_CP016211_1_14755132_14757546.
- CDP + trdrd => H2O + dCDP + trdox in the cytosol. 2'-Deoxycytidine diphosphate:oxidized-thioredoxin 2'-oxidoreductase (EC 1.17.4.1), encoded by NZ_CP016211_1_14755132_14757546.

Subsystem: guanosine deoxyribonucleotides de novo biosynthesis I